# Protein processing in endoplasmic reticulum - Methylocystis bryophila
KEGG pathway mbry04141
Organism: Methylocystis bryophila (Prokaryotes > Bacteria > Alphaproteobacteria > Methylocystis)
Derived from the reference map by orthology, which does not show that the pathway is active here.
Class: Genetic Information Processing > Folding, sorting and degradation

[Genes]
B1812_16555: AAA family ATPase [K13525]
B1812_10305: molecular chaperone HtpG [K04079]
B1812_11545: hypothetical protein [K13993]
B1812_16565: hypothetical protein [K13993]
